Phospholipid biosynthesis in Pseudopuniceibacterium antarcticum HQ09

Genome GCF_014899185.1 (Alphaproteobacteria); 6 of 8 orthologous groups present.

- PlsC, 1-acyl-sn-glycerol-3-phosphate acyltransferase (COG0204; EC 2.3.1.51): F3W81_RS04735 (WP_193082500.1, 279 aa), F3W81_RS20210 (WP_193081361.1, 251 aa)
- CdsA, CDP-diglyceride synthetase (COG0575; EC 2.7.7.41): F3W81_RS05250 (WP_193082595.1, 262 aa)
- Cls, Phosphatidylserine/phosphatidylglycerophosphate/cardiolipin synthase (COG1502; EC 2.7.8.8): F3W81_RS10690 (WP_193079157.1, 507 aa), F3W81_RS10770 (WP_193079172.1, 486 aa)
- PgsA, Phosphatidylglycerophosphate synthase (COG0558; EC 2.7.8.5): F3W81_RS03795 (WP_193082336.1, 244 aa), F3W81_RS18895 (WP_193081002.1, 205 aa), F3W81_RS19945 (WP_193081274.1, 220 aa)
- PgpA, Phosphatidylglycerophosphatase A (COG1267; EC 3.1.3.27): F3W81_RS03465 (WP_193082276.1, 164 aa)
- PgpB, Membrane-associated phospholipid phosphatase (COG0671; EC 3.1.3.27): F3W81_RS04425 (WP_193082448.1, 239 aa)
Not found in this genome: PlsB (COG2937), Psd (COG0688)
